Organism: Thermopolyspora flexuosa. Proteins placed by automatic annotation (unreviewed entries).

Sub-pathway: L-tryptophan from chorismate
Step 1 of 5: anthranilate synthase (EC 4.1.3.27). Genes: FHX40_2320 (A0A543IYF6)
  chorismate + L-glutamine = anthranilate + pyruvate + L-glutamate + H(+) [RHEA:21732]
Step 2 of 5: anthranilate phosphoribosyltransferase (EC 2.4.2.18). Genes: trpD (FHX40_2861, A0A543IZY7)
  N-(5-phospho-beta-D-ribosyl)anthranilate + diphosphate = 5-phospho-alpha-D-ribose 1-diphosphate + anthranilate [RHEA:11768]
Step 4 of 5: indole-3-glycerol-phosphate synthase (EC 4.1.1.48). Genes: trpC (FHX40_2702, A0A543IZI9)
  1-(2-carboxyphenylamino)-1-deoxy-D-ribulose 5-phosphate + H(+) = (1S,2R)-1-C-(indol-3-yl)glycerol 3-phosphate + CO2 + H2O [RHEA:23476]
Step 5 of 5: tryptophan synthase (EC 4.2.1.20). Genes: trpB (FHX40_1117, A0A543IV42), trpA (FHX40_2700, A0A543IZH3), trpB (FHX40_2701, A0A543IZI1)
  (1S,2R)-1-C-(indol-3-yl)glycerol 3-phosphate + L-serine = D-glyceraldehyde 3-phosphate + L-tryptophan + H2O [RHEA:10532]

Pathway: L-tryptophan biosynthesis (amino-acid biosynthesis) in Thermopolyspora flexuosa.
